# Glycine, serine and threonine metabolism - Candidatus Erwinia haradaeae
KEGG pathway ehd00260
Organism: Candidatus Erwinia haradaeae (Prokaryotes > Bacteria > Enterobacteria > Erwinia)
The steps and any description are KEGG's general ones. This genome's genes are matched to them by orthology.
Class: Metabolism > Amino acid metabolism

Reactions
L-Aspartate => 4-Phospho-L-aspartate. ATP + L-Aspartate <=> ADP + 4-Phospho-L-aspartate (R00480, EC 2.7.2.4). Catalysed by aspartate kinase: lysC (ERCIPSTX3056_053).
4-Phospho-L-aspartate => L-Aspartate 4-semialdehyde. L-Aspartate 4-semialdehyde + Orthophosphate + NADP+ <=> 4-Phospho-L-aspartate + NADPH + H+ (R02291, EC 1.2.1.11). Catalysed by aspartate-semialdehyde dehydrogenase: asd (ERCIPSTX3056_182).
Glycine <=> L-Serine. 5,10-Methylenetetrahydrofolate + Glycine + H2O <=> Tetrahydrofolate + L-Serine (R00945, EC 2.1.2.1). Catalysed by glycine hydroxymethyltransferase: glyA (ERCIPSTX3056_528).
3-Phosphonooxypyruvate <=> O-Phospho-L-serine. O-Phospho-L-serine + 2-Oxoglutarate <=> 3-Phosphonooxypyruvate + L-Glutamate (R04173, EC 2.6.1.52). Catalysed by phosphoserine aminotransferase: serC (ERCIPSTX3056_664).
Dihydrolipoylprotein => Lipoylprotein. Dihydrolipoylprotein + NAD+ <=> Lipoylprotein + NADH + H+ (R03815, EC 1.8.1.4). Catalysed by dihydrolipoyl dehydrogenase: lpdA (ERCIPSTX3056_306).
L-Serine => Phosphatidylserine. CDP-diacylglycerol + L-Serine <=> CMP + Phosphatidylserine (R01800, EC 2.7.8.8). Catalysed by CDP-diacylglycerol---serine O-phosphatidyltransferase: pssA (ERCIPSTX3056_455).
2-Phospho-D-glycerate <=> 3-Phospho-D-glycerate (R01518, EC 5.4.2.11). Catalysed by 2,3-bisphosphoglycerate-dependent phosphoglycerate mutase: gpmA (ERCIPSTX3056_672).
